Organism: Sphingobacterium allocomposti. Proteins placed by automatic annotation (unreviewed entries).

Sub-pathway: FMN from riboflavin (ATP route)
Step 1 of 1: riboflavin kinase (EC 2.7.1.26); FAD synthase (EC 2.7.7.2). Genes: BC792_11026 (A0A5S5DLR8)
  riboflavin + ATP = FMN + ADP + H(+) [RHEA:14357]
  FMN + ATP + H(+) = FAD + diphosphate [RHEA:17237]

Pathway: FMN biosynthesis (cofactor biosynthesis) in Sphingobacterium allocomposti.
